A KEGG organism pathway
Organism: Salvia miltiorrhiza (redroot sage) (Eukaryotes > Plants > Eudicots > Mint family)
Projected from a reference pathway through KEGG orthologs, so not all of it need apply to this organism.
Only part of this genome's gene assignments is listed here.

## Interactions and regulation (reference wiring, genes placed by orthology)
- 131008651 [ILK] inhibits 131013926 [GSK3B] by phosphorylation.

## Genes
- 131013926: glycogen synthase kinase 3 beta [K03083; EC 2.7.11.26]
- 130985441: rac-like GTP-binding protein RAC13 [K04392]
- 130985664: rac-like GTP-binding protein ARAC7 [K04392]
- 130989311: rac-like GTP-binding protein ARAC3 [K04392]
- 130992173: rac-like GTP-binding protein ARAC8 [K04392]
- 131001056: rac-like GTP-binding protein 5 [K04392]
- 131001683: rac-like GTP-binding protein RHO1 [K04392]
- 131003285: rac-like GTP-binding protein ARAC7 [K04392]
- 131011110: rac-like GTP-binding protein 5 [K04392]
- 131013475: rac-like GTP-binding protein RAC13 [K04392]
- 131016777: rac-like GTP-binding protein 5 [K04392]
- 131017235: LOW QUALITY PROTEIN: rac-like GTP-binding protein ARAC7 [K04392]
- 131017595: rac-like GTP-binding protein ARAC7 [K04392]
- 131019959: rac-like GTP-binding protein ARAC7 isoform X1 [K04392]
- 131020104: rac-like GTP-binding protein RHO1 [K04392]
- 131023820: rac-like GTP-binding protein RHO1 [K04392]
- 131008651: integrin-linked kinase [K06272; EC 2.7.11.1]
- 131005234: serine\/threonine-protein kinase TOR isoform X1 [K07203; EC 2.7.11.1]

The pathway described above: Integrin signaling - Salvia miltiorrhiza (redroot sage)
KEGG pathway smil04518
